Organism: Elaeis guineensis
Source: MapMan bin assignment (PLAZA 5.0)

Genes assigned to this bin (1):
- p5.00_sc00118_p0050

MapMan bin: RNA processing > pre-mRNA splicing > spliceosome assembly and disassembly > RNA helicase activities > RNA helicase (Prp2)
Identifier: 16.2.7.1.5
Parent bin: RNA processing > pre-mRNA splicing > spliceosome assembly and disassembly > RNA helicase activities
